A KEGG organism pathway
Organism: Bacillus mobilis (Prokaryotes > Bacteria > Bacilli > Bacillus)
Projected from a reference pathway through KEGG orthologs, so not all of it need apply to this organism.

Reactions:
  UDP-glucose => UDP-glucuronate. UDP-glucose + H2O + 2 NAD+ <=> UDP-glucuronate + 2 NADH + 2 H+ (R00286, EC 1.1.1.22). Catalysed by UDPglucose 6-dehydrogenase: MLA2C4_26900.
  D-Glucuronolactone <=> D-Glucarate. D-Glucuronolactone + NAD+ + 2 H2O <=> D-Glucarate + NADH + H+ (R02957, EC 1.2.1.3). Catalysed by aldehyde dehydrogenase (NAD+): MLA2C4_06835, MLA2C4_14975, MLA2C4_18450.
  2,5-Dioxopentanoate <=> 2-Oxoglutarate. 2,5-Dioxopentanoate + NADP+ + H2O <=> 2-Oxoglutarate + NADPH + H+ (R00264, EC 1.2.1.3). Catalysed by aldehyde dehydrogenase (NAD+): MLA2C4_06835, MLA2C4_14975, MLA2C4_18450.

This pathway is Ascorbate and aldarate metabolism - Bacillus mobilis.
KEGG pathway bmob00053
Class: Metabolism > Carbohydrate metabolism
